alpha-Linolenic acid metabolism - Acinetobacter junii
KEGG pathway ajn00592
Organism: Acinetobacter junii (Prokaryotes > Bacteria > other Gammaproteobacteria > Acinetobacter)
Projected from a reference pathway through KEGG orthologs, so not all of it need apply to this organism.
Only part of this genome's gene assignments is listed here.
Class: Metabolism > Lipid metabolism

Reactions:
3-Oxo-OPC8-CoA => OPC6-CoA. OPC6-CoA + Acetyl-CoA <=> CoA + 3-Oxo-OPC8-CoA (R07891, EC 2.3.1.16). Catalysed by acetyl-CoA acyltransferase: BVL33_15890.
3-Oxo-OPC6-CoA => OPC4-CoA. OPC4-CoA + Acetyl-CoA <=> CoA + 3-Oxo-OPC6-CoA (R07895, EC 2.3.1.16). Catalysed by acetyl-CoA acyltransferase: BVL33_15890.
3-Oxo-OPC4-CoA => (+)-7-Isojasmonic acid CoA. (+)-7-Isojasmonic acid CoA + Acetyl-CoA <=> CoA + 3-Oxo-OPC4-CoA (R07899, EC 2.3.1.16). Catalysed by acetyl-CoA acyltransferase: BVL33_15890.
Phosphatidylcholine => (9Z,12Z,15Z)-Octadecatrienoic acid. Phosphatidylcholine + H2O <=> 1-Acyl-sn-glycero-3-phosphocholine + (9Z,12Z,15Z)-Octadecatrienoic acid (R07859, EC 3.1.1.4). Catalysed by phospholipase A1/A2: BVL33_10250.
Phosphatidylcholine => (9Z,12Z,15Z)-Octadecatrienoic acid. Phosphatidylcholine + H2O <=> 2-Acyl-sn-glycero-3-phosphocholine + (9Z,12Z,15Z)-Octadecatrienoic acid (R07860, EC 3.1.1.32). Catalysed by phospholipase A1/A2: BVL33_10250.
